UBR2
Organism: Homo sapiens
Evidence: text mining, prediction, high-throughput screens or automatic expansion of pathway diagrams; not curated as such by hand
Identifier: Q8IWV8
Protein name: E3 ubiquitin-protein ligase UBR2

Text-mined or predicted regulation:
- Transcription factors without a cited paper, each regulates transcription of UBR2: CEBPA [HOCOMOCO, JASPAR, PAZAR, DoRothEA confidence C]; CTCF, E2F1, EGR1, ETS1, FOS, FOXA1, GATA3, HNF4A, MITF, SPI1, STAT1, TFAP2C, ZNF263 [PAZAR, DoRothEA confidence D]; FOXP1 [JASPAR, PAZAR, DoRothEA confidence C]; IRF2 [ARACNe-GTEx, ReMap, DoRothEA confidence C]; SIX5 [ENCODE-proximal]; SNAPC4 [ReMap, DoRothEA confidence D]; THAP11 [HOCOMOCO, ReMap, DoRothEA confidence C]